# RNA polymerase - Salvia splendens (scarlet sage)
KEGG pathway sspl03020
Organism: Salvia splendens (scarlet sage) (Eukaryotes > Plants > Eudicots > Mint family)
The steps and any description are KEGG's general ones. This genome's genes are matched to them by orthology.
Class: Genetic Information Processing > Transcription

## Genes
121748104: DNA-directed RNA polymerase I subunit 1-like [K02999; EC 2.7.7.6]
121751869: DNA-directed RNA polymerase I subunit 1-like [K02999; EC 2.7.7.6]
121802854: DNA-directed RNA polymerase I subunit RPA12-like [K03000]
121806791: DNA-directed RNA polymerase I subunit RPA12-like [K03000]
121762572: DNA-directed RNA polymerase I subunit 2-like [K03002; EC 2.7.7.6]
121763787: DNA-directed RNA polymerase I subunit 2-like [K03002; EC 2.7.7.6]
121780328: DNA-directed RNA polymerase I subunit rpa49-like [K03005]
121780915: DNA-directed RNA polymerase I subunit RPA49-like [K03005]
121752037: DNA-directed RNA polymerase II subunit RPB1-like [K03006; EC 2.7.7.6]
121792597: DNA-directed RNA polymerase II subunit RPB1 [K03006; EC 2.7.7.6]
121743038: DNA-directed RNA polymerases II, IV and V subunit 10-like [K03007]
121749830: uncharacterized protein LOC121749830 [K03008]
121750713: DNA-directed RNA polymerases II, IV and V subunit 11-like [K03008]
121778469: DNA-directed RNA polymerases II, IV and V subunit 11-like [K03008]
121781089: DNA-directed RNA polymerases II, IV and V subunit 11-like [K03008]
121759128: DNA-directed RNA polymerase II subunit RPB2-like [K03010; EC 2.7.7.6]
121784749: DNA-directed RNA polymerase II subunit RPB2 [K03010; EC 2.7.7.6]
121787220: DNA-directed RNA polymerase II subunit RPB2-like [K03010; EC 2.7.7.6]
121742278: DNA-directed RNA polymerases II, IV and V subunit 3-like [K03011]
121745236: DNA-directed RNA polymerases II, IV and V subunit 3-like [K03011]
121760974: DNA-directed RNA polymerases II, IV and V subunit 3-like [K03011]
121774942: DNA-directed RNA polymerases IV and V subunit 4-like isoform X1 [K03012]
121776136: DNA-directed RNA polymerases IV and V subunit 4-like [K03012]
121788980: DNA-directed RNA polymerase II subunit 4 [K03012]
121796318: DNA-directed RNA polymerase II subunit 4 [K03012]
121746456: DNA-directed RNA polymerase V subunit 5A-like [K03013]
121751080: DNA-directed RNA polymerase V subunit 5A-like [K03013]
121780969: DNA-directed RNA polymerases II and IV subunit 5A-like [K03013]
121786558: DNA-directed RNA polymerases II and IV subunit 5A-like [K03013]
121791886: DNA-directed RNA polymerase V subunit 5C-like [K03013]
121795223: DNA-directed RNA polymerases II and IV subunit 5A-like [K03013]
121805794: DNA-directed RNA polymerase V subunit 5C-like [K03013]
121806852: DNA-directed RNA polymerase V subunit 5C-like isoform X1 [K03013]
121808017: DNA-directed RNA polymerases II and IV subunit 5A-like [K03013]
121747682: DNA-directed RNA polymerases II, IV and V subunit 6A-like [K03014]
121752459: DNA-directed RNA polymerases II, IV and V subunit 6A-like [K03014]
121802535: DNA-directed RNA polymerases II, IV and V subunit 6A-like [K03014]
121748696: DNA-directed RNA polymerase II subunit RPB7 isoform X1 [K03015]
121749395: DNA-directed RNA polymerase II subunit RPB7-like [K03015]
121752709: DNA-directed RNA polymerase II subunit RPB7-like [K03015]
121787426: DNA-directed RNA polymerase II subunit RPB7-like [K03015]
121770601: DNA-directed RNA polymerases II and V subunit 8A-like [K03016]
121773450: DNA-directed RNA polymerases II, IV and V subunit 8B-like [K03016]
121776336: DNA-directed RNA polymerases II, IV and V subunit 8B-like [K03016]
121797459: DNA-directed RNA polymerases II and V subunit 8A-like [K03016]
121804787: DNA-directed RNA polymerases II and V subunit 8A-like [K03016]
121806548: DNA-directed RNA polymerases II and V subunit 8A-like [K03016]
121773597: DNA-directed RNA polymerases II, IV and V subunit 9A [K03017]
121775926: DNA-directed RNA polymerases II, IV and V subunit 9A [K03017]
121753939: DNA-directed RNA polymerase III subunit 1-like isoform X1 [K03018; EC 2.7.7.6]
121792794: DNA-directed RNA polymerase III subunit 1-like isoform X1 [K03018; EC 2.7.7.6]
121795306: DNA-directed RNA polymerase III subunit RPC10-like [K03019]
121798848: DNA-directed RNA polymerase III subunit RPC10-like [K03019]
121746849: DNA-directed RNA polymerases I and III subunit RPAC2-like isoform X1 [K03020]
121750666: DNA-directed RNA polymerases I and III subunit RPAC2-like [K03020]
NRPC2 (121774701): DNA-directed RNA polymerase III subunit 2 [K03021; EC 2.7.7.6]
121775237: DNA-directed RNA polymerase III subunit RPC8-like isoform X1 [K03022]
121777597: DNA-directed RNA polymerase III subunit RPC8-like isoform X1 [K03022]
121748585: DNA-directed RNA polymerase III subunit rpc3-like [K03023]
121751008: DNA-directed RNA polymerase III subunit rpc3-like [K03023]
121755161: mitotic apparatus protein p62-like [K03024]
121759698: DNA-directed RNA polymerase III subunit RPC7-like isoform X1 [K03024]
121767537: DNA-directed RNA polymerase III subunit RPC7-like [K03024]
121770548: DNA-directed RNA polymerase III subunit RPC7-like [K03024]
121753251: DNA-directed RNA polymerase III subunit rpc6-like [K03025]
121778558: DNA-directed RNA polymerase III subunit rpc6-like [K03025]
121784855: DNA-directed RNA polymerase III subunit rpc6-like [K03025]
121785520: uncharacterized protein LOC121785520 [K03026]
121787876: uncharacterized protein LOC121787876 [K03026]
121789090: uncharacterized protein LOC121789090 [K03026]
121793401: uncharacterized protein LOC121793401 [K03026]
121800009: uncharacterized protein LOC121800009 isoform X1 [K03026]
121754292: DNA-directed RNA polymerases I and III subunit rpac1-like [K03027]
121758221: DNA-directed RNA polymerases I and III subunit rpac1-like [K03027]
121773533: DNA-directed RNA polymerases I and III subunit RPAC1-like [K03027]
rpoA (59436048): RNA polymerase alpha subunit [K03040; EC 2.7.7.6]
121788924: DNA-directed RNA polymerase subunit beta [K03043; EC 2.7.7.6]
121789928: DNA-directed RNA polymerase subunit beta [K03043; EC 2.7.7.6]
rpoB (59436021): RNA polymerase beta subunit [K03043; EC 2.7.7.6]
121761471: DNA-directed RNA polymerase subunit beta' [K03046; EC 2.7.7.6]
121788910: DNA-directed RNA polymerase subunit beta'-like [K03046; EC 2.7.7.6]
121788923: LOW QUALITY PROTEIN: DNA-directed RNA polymerase subunit beta''-like [K03046; EC 2.7.7.6]
rpoC1 (59436019): RNA polymerase beta' subunit [K03046; EC 2.7.7.6]
rpoC2 (59436061): RNA polymerase beta'' subunit [K03046; EC 2.7.7.6]
121767114: DNA-directed RNA polymerase III subunit RPC5-like isoform X1 [K14721]
121770534: DNA-directed RNA polymerase III subunit RPC5-like isoform X1 [K14721]
121809734: DNA-directed RNA polymerase III subunit RPC5-like [K14721]
121796293: DNA-directed RNA polymerase IV subunit 1-like [K16250; EC 2.7.7.6]
121800133: DNA-directed RNA polymerase IV subunit 1-like isoform X1 [K16250; EC 2.7.7.6]
121805519: DNA-directed RNA polymerase V subunit 1-like [K16251; EC 2.7.7.6]
121806676: DNA-directed RNA polymerase V subunit 1-like [K16251; EC 2.7.7.6]
121794438: DNA-directed RNA polymerases IV and V subunit 2-like isoform X1 [K16252; EC 2.7.7.6]
121804539: DNA-directed RNA polymerases IV and V subunit 2-like [K16252; EC 2.7.7.6]
121808125: DNA-directed RNA polymerases IV and V subunit 2-like [K16252; EC 2.7.7.6]
121743227: DNA-directed RNA polymerase V subunit 7-like isoform X1 [K16253]
121774645: DNA-directed RNA polymerase V subunit 7-like [K16253]
121775771: DNA-directed RNA polymerase V subunit 7-like [K16253]
121810936: DNA-directed RNA polymerase V subunit 7-like [K16253]
121759620: uncharacterized protein LOC121759620 [K25304]
121784175: DNA-directed RNA polymerase III subunit rpc9-like [K25304]
121784180: uncharacterized protein LOC121784180 [K25304]
121784204: uncharacterized protein LOC121784204 [K25304]
121784205: uncharacterized protein LOC121784205 [K25304]
121784206: uncharacterized protein LOC121784206 [K25304]
121784209: uncharacterized protein LOC121784209 [K25304]
121784523: uncharacterized protein LOC121784523 [K25304]
121787036: uncharacterized protein LOC121787036 [K25304]
121808852: putative E3 ubiquitin-protein ligase RING1a [K25304]
